A KEGG organism pathway
Organism: Kineothrix sedimenti (Prokaryotes > Bacteria > Clostridia > Kineothrix)
Derived from the reference map by orthology, which does not show that the pathway is active here.
Only part of this genome's gene assignments is listed here.

Genes:
- V6984_13620: NADP-dependent isocitrate dehydrogenase [K00031; EC 1.1.1.42]
- V6984_13160: catalase [K03781; EC 1.11.1.6]

The pathway described above: Peroxisome - Kineothrix sedimenti
KEGG pathway ksi04146
Class: Cellular Processes > Transport and catabolism
